One subsystem of 1206729.4 (emmamglass/ProbioticsAndWomensHealth), a genome-scale metabolic model of Nocardia exalbida NBRC 100660: 19 reactions and 25 genes.
The model file names no subsystems; reactions are grouped by the subsystem or pathway that their identifiers have in BiGG, VMH, KEGG or MetaCyc, so a group may be only a fragment of its pathway.
Gene identifiers with a prefix, such as noz:DMB37_18400, appear to be sequence matches in KEGG and can belong to other species.

1. Phsophatidyl-L-serine carboxy-lyase, EC 4.1.1.65
   H+ + ps_BS <=> Phosphatidylethanolamine + CO2  (cytosol)
   Genes: noz:DMB37_18400 or hoh:Hoch_4860 or ttl:TtJL18_0879

2. Phosphatidylethanolamine phosphatidohydrolase, EC 3.1.4.4
   H2O + Phosphatidylethanolamine <=> H+ + Aminoethanol + 1,2-diacyl-sn-glycerol 3-phosphate  (cytosol)
   Genes: rsp:RSP_0113 or bum:AXG89_21185 or noc:Noc_1912

3. CTP:phosphatidate cytidyltransferase, EC 2.7.7.41
   1,2-diacyl-sn-glycerol 3-phosphate + CTP <=> PPi + CDP-diacylglycerol  (cytosol)
   Genes: nbr:O3I_031015

4. Cdp-Diacylglycerol:Phosphatidylglycerol 3-Phosphatidyltransferase, EC 2.7.8.-
   Phosphatidylglycerol + CDP-diacylglycerol <=> Cardiolipin + CMP + H+  (cytosol)
   Genes: nbr:O3I_017890

5. cardiolipin synthase, EC 2.7.8.-
   2 Phosphatidylglycerol <=> Glycerol + Cardiolipin  (cytosol)
   Genes: caba:SBC2_45820 or xph:XppCFBP6546_13635 or vba:IMCC26134_06890 or app:CAP2UW1_2629

6. CDPdiacylglycerol:sn-glycerol-3-phosphate 3-phosphatidyltransferase, EC 2.7.8.5
   Glycerol-3-phosphate + CDP-diacylglycerol <=> Phosphatidylglycerophosphate + CMP + H+  (cytosol)
   Genes: nbr:O3I_028940 or nbr:O3I_030150

7. Phosphatidylcholine phosphatidohydrolase, EC 3.1.4.4
   Lecithin + H2O <=> H+ + Choline + 1,2-diacyl-sn-glycerol 3-phosphate  (cytosol)
   Genes: rsp:RSP_0113 or bum:AXG89_21185 or noc:Noc_1912

8. Phosphatidylethanolamine Ethanolaminephosphohydrolase, EC 3.1.4.3
   H2O + Phosphatidylethanolamine <=> Phosphoethanolamine + H+ + 1,2-Diacyl-sn-glycerol  (cytosol)
   Genes: amq:AMETH_4401

9. Phosphatidylglycerol cholinephosphohydrolase, EC 3.1.4.3
   Phosphatidylglycerol + H2O <=> H+ + Glycerol-3-phosphate + 1,2-Diacyl-sn-glycerol  (cytosol)
   Genes: amq:AMETH_4401

10. RXN-6841, EC 1.1.5.3, 1.1.99.5
   FAD + Glycerol-3-phosphate <=> Glycerone-phosphate + FADH2  (cytosol)
   Genes: nah:F5544_06570 or noz:DMB37_29735 or metu:GNH96_04090 or nbr:O3I_007105 or ccl:Clocl_3405

11. 1.1.1.8-RXN, EC 1.1.1.94
   NAD + Glycerol-3-phosphate <=> NADH + H+ + Glycerone-phosphate  (cytosol)
   Genes: noz:DMB37_10550

12. Glycerol-3-Phosphate Dehydrogenase (Nad(P)+)-(Nadp), EC 1.1.1.94
   NADP + Glycerol-3-phosphate <=> NADPH + H+ + Glycerone-phosphate  (cytosol)
   Genes: noz:DMB37_10550

13. CTP:sn-glycerol-3-phosphate cytidylyltransferase, EC 2.7.7.39
   CTP + Glycerol-3-phosphate <=> PPi + CDPglycerol  (cytosol)

14. L-2-Lysophosphatidylethanolamine aldehydohydrolase, EC 3.1.1.5
   L-1-Lysophosphatidylethanolamine + H2O <=> Glycerophosphoethanolamine + Carboxylic acid + H+  (cytosol)
   Genes: dal:Dalk_2094

15. 1-Acyl-sn-glycero-3-phosphoethanolamine aldehydohydrolase, EC 3.1.1.5
   L-2-Lysophosphatidylethanolamine + H2O <=> Carboxylic acid + H+ + Glycerophosphoethanolamine  (cytosol)
   Genes: dal:Dalk_2094

16. 2-Lysophosphatidylcholine Acylhydrolase, EC 3.1.1.5
   2-Lysolecithin + H2O <=> Carboxylic acid + H+ + Glycerophosphocholine  (cytosol)
   Genes: dal:Dalk_2094

17. 2-Acyl-sn-glycero-3-phosphocholine acylhydrolase, EC 3.1.1.5
   3-Lysolecithin + H2O <=> Glycerophosphocholine + H+ + Fatty acid  (cytosol)
   Genes: dal:Dalk_2094

18. Sn-Glycero-3-Phosphocholine Glycerophosphohydrolase, EC 3.1.4.2, 3.1.4.46
   H2O + Glycerophosphocholine => H+ + Glycerol-3-phosphate + Choline  (cytosol)
   Genes: nah:F5544_00510 or nbr:O3I_038375 or dva:DAD186_20950

19. Glycerophosphodiester phosphodiesterase (Glycerophosphoethanolamine), EC 3.1.4.2, 3.1.4.46
   H2O + Glycerophosphoethanolamine => H+ + Glycerol-3-phosphate + Aminoethanol  (cytosol)
   Genes: nah:F5544_00510 or nbr:O3I_038375 or dva:DAD186_20950

Genes: noz:DMB37_18400, hoh:Hoch_4860, ttl:TtJL18_0879, nbr:O3I_017890, caba:SBC2_45820, xph:XppCFBP6546_13635, vba:IMCC26134_06890, app:CAP2UW1_2629, nah:F5544_06570, noz:DMB37_29735, metu:GNH96_04090, nbr:O3I_007105, ccl:Clocl_3405, nbr:O3I_028940, nbr:O3I_030150, nbr:O3I_031015, rsp:RSP_0113, bum:AXG89_21185, noc:Noc_1912, dal:Dalk_2094, amq:AMETH_4401, noz:DMB37_10550, nah:F5544_00510, nbr:O3I_038375, dva:DAD186_20950

Subsystem: Glycerophospholipid metabolism